Organism: Phyllostachys edulis
Source: MapMan bin assignment (PLAZA 5.0)

Genes assigned to this bin (1):
- PH02Gene27896

MapMan bin: Cellular respiration > oxidative phosphorylation > cytochrome c reductase complex > component cytochrome b
Identifier: 2.4.3.1
Parent bin: Cellular respiration > oxidative phosphorylation > cytochrome c reductase complex
